Carbohydrate metabolism > fermentation > lactic acid fermentation
Quercus lobata, MapMan bin assignment (PLAZA 5.0)

Identifier: 3.11.2
Parent bin: Carbohydrate metabolism > fermentation
Child terms with annotated genes: Carbohydrate metabolism > fermentation > lactic acid fermentation > L-lactate dehydrogenase (3)

Carbohydrate metabolism > fermentation > lactic acid fermentation > L-lactate dehydrogenase (3):
- LOC115969884 (L-lactate dehydrogenase B-like)
- LOC115969941 (L-lactate dehydrogenase B-like)
- LOC115969942 (L-lactate dehydrogenase A-like)
